Gluconeogenesis in Massilia atriviolacea

Class: Carbohydrate biosynthesis. Proteins placed by automatic annotation (unreviewed entries).

Member: phosphoenolpyruvate carboxykinase (GTP) (EC 4.1.1.32). Genes: pckG (EJB06_14580, A0A430HL17)
  oxaloacetate + GTP = phosphoenolpyruvate + GDP + CO2 [RHEA:10388]
Member: pyruvate, water dikinase (EC 2.7.9.2). Genes: EJB06_04300 (A0A430HS46)
  pyruvate + ATP + H2O = phosphoenolpyruvate + AMP + phosphate + 2 H(+) [RHEA:11364]
Member: glucose-6-phosphate isomerase (EC 5.3.1.9). Genes: pgi (EJB06_10590, A0A430HMP3)
  alpha-D-glucose 6-phosphate = beta-D-fructose 6-phosphate [RHEA:11816]
Member: triose-phosphate isomerase (EC 5.3.1.1). Genes: tpiA (EJB06_16235, A0A430HK24)
  D-glyceraldehyde 3-phosphate = dihydroxyacetone phosphate [RHEA:18585]
